Organism: Aliidongia dinghuensis. Proteins placed by automatic annotation (unreviewed entries).

Sub-pathway: XMP from xanthine
Step 1 of 1: xanthine phosphoribosyltransferase (EC 2.4.2.22); hypoxanthine phosphoribosyltransferase (EC 2.4.2.8). Genes: gpt (GCM10011611_45500, A0A8J2YXN7)
  XMP + diphosphate = xanthine + 5-phospho-alpha-D-ribose 1-diphosphate [RHEA:10800]
  IMP + diphosphate = hypoxanthine + 5-phospho-alpha-D-ribose 1-diphosphate [RHEA:17973]
  GMP + diphosphate = guanine + 5-phospho-alpha-D-ribose 1-diphosphate [RHEA:25424]

Pathway: XMP biosynthesis via salvage pathway (purine metabolism) in Aliidongia dinghuensis.
